1,6-anhydro-N-acetylmuramate degradation in Candidatus Brocadia fulgida

Class: Amino-sugar metabolism. Proteins placed by automatic annotation (unreviewed entries).

Member: anhydro-N-acetylmuramic acid kinase (EC 2.7.1.170). Genes: anmK (BROFUL_01199, A0A0M2UVI9)
  1,6-anhydro-N-acetyl-beta-muramate + ATP + H2O = N-acetyl-D-muramate 6-phosphate + ADP + H(+) [RHEA:24952]
